RNA processing > pre-mRNA splicing > U2-type-intron-specific major spliceosome > U2 small nuclear ribonucleoprotein particle (snRNP) > pre-mRNA splicing factor (SFPS/DRT111)
Aegilops tauschii, MapMan bin assignment (PLAZA 5.0)

Identifier: 16.2.1.2.8
Parent bin: RNA processing > pre-mRNA splicing > U2-type-intron-specific major spliceosome > U2 small nuclear ribonucleoprotein particle (snRNP)

Genes assigned to this bin (1):
- AET3Gv20188400
